A KEGG organism pathway
Organism: Aeromonas allosaccharophila (Prokaryotes > Bacteria > other Gammaproteobacteria > Aeromonas)
Genes are placed on KEGG's reference pathway by orthology. The organism may not use every step.

Reaction sequence 1
1) GTP => 2,5-Diamino-6-(5-phospho-D-ribosylamino)pyrimidin-4(3H)-one. GTP + 4 H2O <=> Formate + 2,5-Diamino-6-(5-phospho-D-ribosylamino)pyrimidin-4(3H)-one + 2 Orthophosphate (R00425, EC 3.5.4.25). Catalysed by GTP cyclohydrolase II: ribA (I6G90_03505); 3,4-dihydroxy 2-butanone 4-phosphate synthase / GTP cyclohydrolase II: I6G90_20165.
2) 2,5-Diamino-6-(5-phospho-D-ribosylamino)pyrimidin-4(3H)-one => 5-Amino-6-(5'-phosphoribosylamino)uracil. 2,5-Diamino-6-(5-phospho-D-ribosylamino)pyrimidin-4(3H)-one + H2O <=> 5-Amino-6-(5'-phosphoribosylamino)uracil + Ammonia (R03459, EC 3.5.4.26). Catalysed by diaminohydroxyphosphoribosylaminopyrimidine deaminase / 5-amino-6-(5-phosphoribosylamino)uracil reductase: ribD (I6G90_20155).
3) 5-Amino-6-(5'-phosphoribosylamino)uracil => 5-Amino-6-(5'-phospho-D-ribitylamino)uracil. 5-Amino-6-(5'-phospho-D-ribitylamino)uracil + NADP+ <=> 5-Amino-6-(5'-phosphoribosylamino)uracil + NADPH + H+ (R03458, EC 1.1.1.193). Catalysed by diaminohydroxyphosphoribosylaminopyrimidine deaminase / 5-amino-6-(5-phosphoribosylamino)uracil reductase: ribD.
4) 5-Amino-6-(5'-phospho-D-ribitylamino)uracil => 5-Amino-6-(1-D-ribitylamino)uracil. 5-Amino-6-(5'-phospho-D-ribitylamino)uracil + H2O <=> 5-Amino-6-(1-D-ribitylamino)uracil + Orthophosphate (R07280, EC 3.1.3.104). Catalysed by FMN hydrolase / 5-amino-6-(5-phospho-D-ribitylamino)uracil phosphatase: I6G90_14260.
5) New starting compound: D-Ribulose 5-phosphate => L-3,4-Dihydroxybutan-2-one 4-phosphate. D-Ribulose 5-phosphate <=> L-3,4-Dihydroxybutan-2-one 4-phosphate + Formate (R07281, EC 4.1.99.12). Catalysed by 3,4-dihydroxy 2-butanone 4-phosphate synthase: ribB (I6G90_08755); 3,4-dihydroxy 2-butanone 4-phosphate synthase / GTP cyclohydrolase II: I6G90_20165.
6) 5-Amino-6-(1-D-ribitylamino)uracil + L-3,4-Dihydroxybutan-2-one 4-phosphate => 6,7-Dimethyl-8-(D-ribityl)lumazine. 5-Amino-6-(1-D-ribitylamino)uracil + L-3,4-Dihydroxybutan-2-one 4-phosphate <=> 6,7-Dimethyl-8-(D-ribityl)lumazine + 2 H2O + Orthophosphate (R04457, EC 2.5.1.78). Catalysed by 6,7-dimethyl-8-ribityllumazine synthase: ribE (I6G90_20170).
7) 6,7-Dimethyl-8-(D-ribityl)lumazine => Riboflavin. 2 6,7-Dimethyl-8-(D-ribityl)lumazine <=> Riboflavin + 5-Amino-6-(1-D-ribitylamino)uracil (R00066, EC 2.5.1.9). Catalysed by riboflavin synthase: I6G90_06450, I6G90_20160.
8) Riboflavin => FMN. ATP + Riboflavin <=> ADP + FMN (R00549, EC 2.7.1.26). Catalysed by riboflavin kinase / FMN adenylyltransferase: ribF (I6G90_18855).
9) FMN => FAD. ATP + FMN <=> Diphosphate + FAD (R00161, EC 2.7.7.2). Catalysed by riboflavin kinase / FMN adenylyltransferase: ribF.

Further reactions
FMN => Riboflavin. FMN + H2O <=> Riboflavin + Orthophosphate (R00548, EC 3.1.3.102, 3.1.3.2). Catalysed by acid phosphatase (class B): aphA (I6G90_17880); FMN hydrolase / 5-amino-6-(5-phospho-D-ribitylamino)uracil phosphatase: I6G90_14260.
Riboflavin => Reduced riboflavin. Reduced riboflavin + NADP+ <=> Riboflavin + NADPH + H+ (R05707, EC 1.5.1.41). Catalysed by NAD(P)H-flavin reductase: fre (I6G90_16185).
FMN => Reduced FMN. Reduced FMN + NAD+ <=> FMN + NADH + H+ (R05705, EC 1.5.1.41). Catalysed by NAD(P)H-flavin reductase: fre.
Dimethylallyl phosphate + Reduced FMN => Prenylated FMNH2. Dimethylallyl phosphate + Reduced FMN <=> Prenylated FMNH2 + Orthophosphate (R11225, EC 2.5.1.129). Catalysed by flavin prenyltransferase: I6G90_12280.
FMN => Reduced FMN. Reduced FMN + NADP+ <=> FMN + NADPH + H+ (R05706, EC 1.5.1.38). Catalysed by FMN reductase (NADPH): nfsA (I6G90_03475).
Riboflavin => Reduced riboflavin. Reduced riboflavin + NAD+ <=> Riboflavin + NADH + H+ (R09750, EC 1.5.1.41). Catalysed by NAD(P)H-flavin reductase: fre.
Dimethylallyl diphosphate => Dimethylallyl phosphate. Dimethylallyl diphosphate + H2O <=> Dimethylallyl phosphate + Orthophosphate (R12896, EC 3.6.1.-). Catalysed by ADP-ribose diphosphatase: nudF (I6G90_13195); phosphatase NudJ: I6G90_09685.

Compounds on the reference map, across all species
FAD; GTP; FMN; D-Ribulose 5-phosphate; Dimethylallyl diphosphate; Riboflavin; Ribitol; Reduced riboflavin; 5-Amino-6-(5'-phosphoribosylamino)uracil; 2,5-Diamino-6-(5-phospho-D-ribosylamino)pyrimidin-4(3H)-one; FADH2; Prenol; Lumichrome; Reduced FMN; Dimethylbenzimidazole; 6,7-Dimethyl-8-(D-ribityl)lumazine; 5-Amino-6-(5'-phospho-D-ribitylamino)uracil; 5-Amino-6-(1-D-ribitylamino)uracil; 7-Hydroxy-6-methyl-8-ribityllumazine; L-3,4-Dihydroxybutan-2-one 4-phosphate; 2-Amino-5-formylamino-6-(5-phospho-D-ribosylamino)pyrimidin-4(3H)-one; 2,5-Diamino-6-(5-phospho-D-ribitylamino)pyrimidin-4(3H)-one; Dimethylallyl phosphate; Prenylated FMNH2

Name of this pathway: Riboflavin metabolism - Aeromonas allosaccharophila
KEGG pathway aall00740
Class: Metabolism > Metabolism of cofactors and vitamins

Modules complete in this genome
Riboflavin biosynthesis, plants and bacteria, GTP => riboflavin/FMN/FAD (M00125)

Related pathways
Pentose phosphate pathway; Pentose and glucuronate interconversions; Purine metabolism; Porphyrin metabolism; Terpenoid backbone biosynthesis
